A KEGG organism pathway
Organism: Acinetobacter johnsonii (Prokaryotes > Bacteria > other Gammaproteobacteria > Acinetobacter)
Projected from a reference pathway through KEGG orthologs, so not all of it need apply to this organism.

Reaction sequence 1 (genes listed for only part of it)
Step 1: L-Glutamate => 4-Aminobutanoate. Reaction R00261. No gene is listed for this step.
Step 2: 4-Aminobutanoate <=> Succinate semialdehyde. 4-Aminobutanoate + 2-Oxoglutarate <=> Succinate semialdehyde + L-Glutamate (R01648, EC 2.6.1.19). Catalysed by 4-aminobutyrate aminotransferase: RZ95_12860.
Step 3: Succinate semialdehyde => Succinate. Succinate semialdehyde + NAD+ + H2O <=> Succinate + NADH + H+ (R00713, EC 1.2.1.16). Catalysed by succinate-semialdehyde dehydrogenase / glutarate-semialdehyde dehydrogenase: gabD (RZ95_12855). Alternatively: Succinate semialdehyde + NADP+ + H2O <=> Succinate + NADPH + H+ (R00714, EC 1.2.1.16, 1.2.1.79). Catalysed by succinate-semialdehyde dehydrogenase / glutarate-semialdehyde dehydrogenase: gabD.

Further reactions
* L-Glutamate <=> Ammonia + 2-Oxoglutarate. L-Glutamate + NAD+ + H2O <=> 2-Oxoglutarate + Ammonia + NADH + H+ (R00243, EC 1.4.1.3). Catalysed by glutamate dehydrogenase (NAD(P)+): RZ95_12835.
* L-Glutamate <=> Ammonia + 2-Oxoglutarate. L-Glutamate + NADP+ + H2O <=> 2-Oxoglutarate + Ammonia + NADPH + H+ (R00248, EC 1.4.1.13, 1.4.1.3, 1.4.1.4). Catalysed by glutamate dehydrogenase (NAD(P)+): RZ95_12835; glutamate dehydrogenase (NADP+): RZ95_11605; glutamate synthase (NADPH) large chain: gltB (RZ95_01515); glutamate synthase (NADPH) small chain: RZ95_01520.
* L-Glutamine + 2-Oxoglutarate => L-Glutamate. 2 L-Glutamate + NADP+ <=> L-Glutamine + 2-Oxoglutarate + NADPH + H+ (R00114, EC 1.4.1.13). Catalysed by glutamate synthase (NADPH) large chain: gltB; glutamate synthase (NADPH) small chain: RZ95_01520.
* L-Glutamate => L-Glutamine. ATP + L-Glutamate + Ammonia <=> ADP + Orthophosphate + L-Glutamine (R00253, EC 6.3.1.2). Catalysed by glutamine synthetase: glnA (RZ95_04645).
* L-Glutamine => Ammonia + L-Glutamate. L-Glutamine + H2O <=> L-Glutamate + Ammonia (R00256, EC 3.5.1.38, 6.3.5.5). Catalysed by carbamoyl-phosphate synthase large subunit: carB (RZ95_04380); carbamoyl-phosphate synthase small subunit: RZ95_04385; glutamin-(asparagin-)ase: RZ95_08805.
* L-Glutamine => Carbamoyl phosphate. 2 ATP + L-Glutamine + HCO3- + H2O <=> 2 ADP + Orthophosphate + L-Glutamate + Carbamoyl phosphate (R00575, EC 6.3.5.5). Catalysed by carbamoyl-phosphate synthase large subunit: carB; carbamoyl-phosphate synthase small subunit: RZ95_04385.
* L-Glutamine => D-Glucosamine 6-phosphate. L-Glutamine + D-Fructose 6-phosphate <=> L-Glutamate + D-Glucosamine 6-phosphate (R00768, EC 2.6.1.16). Catalysed by glutamine---fructose-6-phosphate transaminase (isomerizing): RZ95_16525.
* L-Glutamine => 5-Phosphoribosylamine. 5-Phosphoribosylamine + Diphosphate + L-Glutamate <=> L-Glutamine + 5-Phospho-alpha-D-ribose 1-diphosphate + H2O (R01072, EC 2.4.2.14). Catalysed by amidophosphoribosyltransferase: RZ95_05655.
* (S)-1-Pyrroline-5-carboxylate <=> L-Glutamate. (S)-1-Pyrroline-5-carboxylate + NAD+ + 2 H2O <=> L-Glutamate + NADH + H+ (R00707, EC 1.2.1.88). Catalysed by RHH-type transcriptional regulator, proline utilization regulon repressor / proline dehydrogenase / delta 1-pyrroline-5-carboxylate dehydrogenase: putA (RZ95_07950).
* (S)-1-Pyrroline-5-carboxylate <=> L-Glutamate. (S)-1-Pyrroline-5-carboxylate + NADP+ + 2 H2O <=> L-Glutamate + NADPH + H+ (R00708, EC 1.2.1.88). Catalysed by RHH-type transcriptional regulator, proline utilization regulon repressor / proline dehydrogenase / delta 1-pyrroline-5-carboxylate dehydrogenase: putA.
* L-Alanine <=> Pyruvate. L-Alanine + 2-Oxoglutarate <=> Pyruvate + L-Glutamate (R00258, EC 2.6.1.2). Catalysed by alanine-synthesizing transaminase: RZ95_09870.
* L-Aspartate <=> Oxaloacetate. L-Aspartate + 2-Oxoglutarate <=> Oxaloacetate + L-Glutamate (R00355, EC 2.6.1.1). Catalysed by aspartate aminotransferase: RZ95_10650.
* L-Aspartate => Oxaloacetate. L-Aspartate + H2O + Oxygen <=> Oxaloacetate + Ammonia + Hydrogen peroxide (R00357, EC 1.4.3.16). Catalysed by L-aspartate oxidase: RZ95_10735.
* L-Asparagine => L-Aspartate. L-Asparagine + H2O <=> L-Aspartate + Ammonia (R00485, EC 3.5.1.1, 3.5.1.38). Catalysed by L-asparaginase: RZ95_14765; glutamin-(asparagin-)ase: RZ95_08805.
* L-Aspartate => Fumarate. L-Aspartate <=> Fumarate + Ammonia (R00490, EC 4.3.1.1). Catalysed by aspartate ammonia-lyase: aspA (RZ95_01075).
* L-Aspartate => N6-(1,2-Dicarboxyethyl)-AMP. GTP + IMP + L-Aspartate <=> GDP + Orthophosphate + N6-(1,2-Dicarboxyethyl)-AMP (R01135, EC 6.3.4.4). Catalysed by adenylosuccinate synthase: RZ95_05400.
* N6-(1,2-Dicarboxyethyl)-AMP => Fumarate. N6-(1,2-Dicarboxyethyl)-AMP <=> Fumarate + AMP (R01083, EC 4.3.2.2). Catalysed by adenylosuccinate lyase: RZ95_11390.
* L-Aspartate => N-Carbamoyl-L-aspartate. Carbamoyl phosphate + L-Aspartate <=> Orthophosphate + N-Carbamoyl-L-aspartate (R01397, EC 2.1.3.2). Catalysed by aspartate carbamoyltransferase catalytic subunit: RZ95_05450.
* L-Aspartate => N-(L-Arginino)succinate. ATP + L-Citrulline + L-Aspartate <=> AMP + Diphosphate + N-(L-Arginino)succinate (R01954, EC 6.3.4.5). Catalysed by argininosuccinate synthase: RZ95_11180.
* N-(L-Arginino)succinate => Fumarate. N-(L-Arginino)succinate <=> Fumarate + L-Arginine (R01086, EC 4.3.2.1). Catalysed by argininosuccinate lyase: RZ95_15700.

Compounds on the reference map, across all species
Ammonia; Pyruvate; L-Glutamate; 2-Oxoglutarate; Oxaloacetate; L-Alanine; Succinate; L-Aspartate; L-Glutamine; Fumarate; L-Asparagine; Citrate; Carbamoyl phosphate; Succinate semialdehyde; 4-Aminobutanoate; D-Glucosamine 6-phosphate; D-Aspartate; N-Carbamoyl-L-aspartate; 2-Oxoglutaramate; N-Acetyl-L-aspartate; 2-Oxosuccinamate; 5-Phosphoribosylamine; N-(L-Arginino)succinate; N6-(1,2-Dicarboxyethyl)-AMP; (S)-1-Pyrroline-5-carboxylate; N-Acetylaspartylglutamate; beta-Citryl-L-glutamate; N-Acetylaspartylglutamylglutamate

This pathway is Alanine, aspartate and glutamate metabolism - Acinetobacter johnsonii.
KEGG pathway ajo00250
Class: Metabolism > Amino acid metabolism

Related pathways
* Glycolysis / Gluconeogenesis; Citrate cycle (TCA cycle); Arginine biosynthesis; Purine metabolism; Pyrimidine metabolism; Glycine, serine and threonine metabolism; Monobactam biosynthesis; Lysine biosynthesis; Arginine and proline metabolism; Histidine metabolism; beta-Alanine metabolism; Cyanoamino acid metabolism; D-Amino acid metabolism; Glutathione metabolism; Amino sugar and nucleotide sugar metabolism; Pyruvate metabolism; Glyoxylate and dicarboxylate metabolism; Butanoate metabolism; C5-Branched dibasic acid metabolism; Nicotinate and nicotinamide metabolism; Pantothenate and CoA biosynthesis; Porphyrin metabolism; Nitrogen metabolism
